Coenzyme F420 biosynthesis in Micromonospora radicis

Class: Cofactor biosynthesis. Proteins placed by automatic annotation (unreviewed entries).

Member: phosphoenolpyruvate guanylyltransferase (EC 2.7.7.105). Genes: cofC (D2L64_03385, A0A418N0I8)
  phosphoenolpyruvate + GTP + H(+) = enolpyruvoyl-2-diphospho-5'-guanosine + diphosphate [RHEA:30519]
